EMBL GEMs Sulfurivirga caldicuralii DSM 17737: Folate biosynthesis
Organism: Sulfurivirga caldicuralii DSM 17737
3 reactions and 1 gene.
The model file names no subsystems; reactions are grouped by the subsystem or pathway that their identifiers have in BiGG, VMH, KEGG or MetaCyc, so a group may be only a fragment of its pathway.

1. Dihydroneopterin aldolase
   Dihydroneopterin -> Glycolaldehyde + 2 Amino 4 hydroxy 6 hydroxymethyl 7 8 dihydropteridine  (cytosol)

2. Dihydropteroate synthase
   4-Aminobenzoate + 2 Amino 4 hydroxy 6 hydroxymethyl 7 8 dihydropteridine -> Dihydropteroate + H2O  (cytosol)
   Genes: WP_074201413.1

3. PABB, EC 2.6.1.85
   Chorismate + Ammonium -> 4-amino-4-deoxychorismate + H2O  (cytosol)